Ethanolamine degradation in Pseudomonas panipatensis

Class: Amine and polyamine degradation. Proteins placed by automatic annotation (unreviewed entries).

Member: ethanolamine ammonia-lyase (EC 4.3.1.7). Genes: eutB (SAMN05216272_102492, A0A1G8EDQ2), eutC (SAMN05216272_102493, A0A1G8EDT1)
  ethanolamine = acetaldehyde + NH4(+) [RHEA:15313]
